Organism: Roseobacter cerasinus. Proteins placed by automatic annotation (unreviewed entries).

Sub-pathway: UDP-alpha-D-glucuronate from UDP-alpha-D-glucose
Step 1 of 1: UDP-glucose 6-dehydrogenase (EC 1.1.1.22). Genes: So717_42310 (A0A640VVN8)
  UDP-alpha-D-glucose + 2 NAD(+) + H2O = UDP-alpha-D-glucuronate + 2 NADH + 3 H(+) [RHEA:23596]

Pathway: UDP-alpha-D-glucuronate biosynthesis (nucleotide-sugar biosynthesis) in Roseobacter cerasinus.
